Organism: Pilimelia terevasa. Proteins placed by automatic annotation (unreviewed entries).

Sub-pathway: AMP from IMP
Step 1 of 2: adenylosuccinate synthase (EC 6.3.4.4). Genes: purA (GCM10010124_30340, A0A8J3BP72)
  IMP + L-aspartate + GTP = N(6)-(1,2-dicarboxyethyl)-AMP + GDP + phosphate + 2 H(+) [RHEA:15753]
Step 2 of 2: adenylosuccinate lyase (EC 4.3.2.2). Genes: GCM10010124_30450 (A0A8J3BP30)
  (2S)-2-[5-amino-1-(5-phospho-beta-D-ribosyl)imidazole-4-carboxamido]succinate = 5-amino-1-(5-phospho-beta-D-ribosyl)imidazole-4-carboxamide + fumarate [RHEA:23920]
  N(6)-(1,2-dicarboxyethyl)-AMP = fumarate + AMP [RHEA:16853]

Pathway: AMP biosynthesis via de novo pathway (purine metabolism) in Pilimelia terevasa.
